Mycolic acid biosynthesis in Micromonospora zingiberis

Class: Lipid metabolism. Proteins placed by automatic annotation (unreviewed entries).

Member: enoyl-[acyl-carrier-protein] reductase (NADH) (EC 1.3.1.9). Genes: fabI (E0H26_07840, A0A4R0GRM5)
  a 2,3-saturated acyl-[ACP] + NAD(+) = a (2E)-enoyl-[ACP] + NADH + H(+) [RHEA:10240]
